Organism: Nostoc punctiforme PCC 73102 ATCC 29133, genome GCF_000020025.1 (Cyanobacteriota); 6 of 7 orthologous groups of one pathway present.

- SsuD, Pyrimidine monooxygenase RutA (COG2141; EC 1.14.99.46): NPUN_RS01785 (WP_012407157.1, 335 aa), NPUN_RS03165 (WP_012407404.1, 373 aa), NPUN_RS03265 (WP_012407424.1, 334 aa), NPUN_RS03270 (WP_012407425.1, 365 aa), NPUN_RS08860 (WP_012408426.1, 454 aa), NPUN_RS08865 (WP_012408427.1, 455 aa), NPUN_RS09415 (WP_012408532.1, 369 aa), NPUN_RS29780 (WP_012412121.1, 382 aa), NPUN_RS30640 (WP_041565726.1, 459 aa), NPUN_RS42520 (WP_012409516.1, 5352 aa)
  (1) uracil + FMNH2 + NADH + O2 = (Z)-3-ureidoacrylate + FMN + NAD(+) + H2O + H(+). (2) thymine + FMNH2 + NADH + O2 = (Z)-2-methylureidoacrylate + FMN + NAD(+) + H2O + H(+)
- PncA, Ureidoacrylate amidohydrolase (COG1335; EC 3.5.1.110): NPUN_RS11600 (WP_012408892.1, 174 aa), NPUN_RS12210 (WP_012408988.1, 259 aa)
  (1) (Z)-3-ureidoacrylate + H2O + H(+) = (Z)-3-aminoacrylate + NH4(+) + CO2. (2) (Z)-2-methylureidoacrylate + H2O + H(+) = (Z)-2-methylaminoacrylate + NH4(+) + CO2
- RidA, Enamine deaminase RidA (COG0251; EC 3.5.99.10): NPUN_RS29420 (WP_012412051.1, 431 aa)
  (1) 2-iminobutanoate + H2O = 2-oxobutanoate + NH4(+). (2) 2-iminopropanoate + H2O = pyruvate + NH4(+)
- NfnB, Malonic semialdehyde reductase (COG0778; EC 1.1.1.298): NPUN_RS01930 (WP_012407184.1, 428 aa), NPUN_RS03140 (WP_041565882.1, 272 aa), NPUN_RS10630 (WP_012408731.1, 215 aa), NPUN_RS30360 (WP_041565721.1, 510 aa), NPUN_RS31765 (WP_012412476.1, 221 aa)
  3-hydroxypropanoate + NADP(+) = 3-oxopropanoate + NADPH + H(+)
- YdfG, 3-hydroxy acid dehydrogenase (COG4221; 1.1.1.298;EC 1.1.1.381): NPUN_RS00750 (WP_041565104.1, 285 aa), NPUN_RS02910 (WP_012407358.1, 278 aa), NPUN_RS02930 (WP_012407362.1, 247 aa), NPUN_RS06660 (WP_012408043.1, 244 aa), NPUN_RS08680 (WP_012408397.1, 241 aa), NPUN_RS12095 (WP_012408968.1, 259 aa), NPUN_RS18730 (WP_012410068.1, 249 aa), NPUN_RS29915 (WP_012412147.1, 82 aa)
  3-hydroxypropanoate + NADP(+) = 3-oxopropanoate + NADPH + H(+); L-allo-threonine + NADP(+) = aminoacetone + CO2 + NADPH
- RutF, NADH-flavin reductase (COG1853; EC 1.5.1.42): NPUN_RS03005 (WP_012407377.1, 578 aa), NPUN_RS24585 (WP_012411168.1, 572 aa), NPUN_RS24590 (WP_012411169.1, 570 aa), NPUN_RS29550 (WP_012412078.1, 574 aa), NPUN_RS29555 (WP_012412079.1, 570 aa)
  FMNH2 + NAD(+) = FMN + NADH + 2 H(+)
Not found in this genome: UraA (COG2233)

Pathway or system: Pyrimidine degradation.
